Organism: Streptomyces asoensis. Proteins placed by automatic annotation (unreviewed entries).

Sub-pathway: L-alanine and anthranilate from L-kynurenine
Step 1 of 1: kynureninase (EC 3.7.1.3). Genes: kynU (G9272_24350, A0A6M4WR44)
  3-hydroxy-L-kynurenine + H2O = 3-hydroxyanthranilate + L-alanine + H(+) [RHEA:25143]
  L-kynurenine + H2O = anthranilate + L-alanine + H(+) [RHEA:16813]

Pathway: L-kynurenine degradation (amino-acid degradation) in Streptomyces asoensis.
